MapMan bin: Lipid metabolism > fatty acid biosynthesis > fatty acid desaturation > delta-12/delta-15 fatty acid desaturase (FAD2/3/6-8)
Species: Physcomitrium patens
Database: MapMan bin assignment (PLAZA 5.0)
Identifier: 5.1.7.3
Parent bin: Lipid metabolism > fatty acid biosynthesis > fatty acid desaturation

Genes assigned to this bin (13):
LOC112291137 Pp3s32_630 LOC112277833 Pp3c4_27400 LOC112294054 LOC112293087 LOC112294506 LOC112279588 LOC112289446 LOC112290291 LOC112278989 LOC112290971 LOC112292746
